# Degradation of flavonoids - Brevundimonas goettingensis
KEGG pathway bgoe00946
Organism: Brevundimonas goettingensis (Prokaryotes > Bacteria > Alphaproteobacteria > Brevundimonas)
Genes are placed on KEGG's reference pathway by orthology. The organism may not use every step.
Class: Metabolism > Biosynthesis of other secondary metabolites

Flavonoids are polyphenolic compounds with the C6-C3-C6 skeleton structure. Natural flavonoids, including their O-glycoside and C-glycoside forms, are synthesized as plant secondary metabolites and thus ubiquitously found in foods of plant origin. Because of the potential health benefits of dietary flavonoids, there has been much interest in characterizing the involvement of gut microbiome and identifying key metabolites and their interactions. For example, equol metabolized from soy products is known to have estrogenic activity.

Reactions
  Daidzin => Daidzein. Daidzin + H2O <=> Daidzein + beta-D-Glucose (R13051, EC 3.2.1.21). Catalysed by beta-glucosidase: IFJ75_05090, IFJ75_05105, bglX (IFJ75_12390), IFJ75_12700; beta-glucosidase: IFJ75_06465, IFJ75_10065.
  Genistin => Genistein. Genistin + H2O <=> Genistein + beta-D-Glucose (R13052, EC 3.2.1.21). Catalysed by beta-glucosidase: IFJ75_05090, IFJ75_05105, bglX, IFJ75_12700; beta-glucosidase: IFJ75_06465, IFJ75_10065.
  Isoquercitrin => Quercetin. Isoquercitrin + H2O <=> Quercetin + beta-D-Glucose (R13065, EC 3.2.1.21). Catalysed by beta-glucosidase: IFJ75_05090, IFJ75_05105, bglX, IFJ75_12700; beta-glucosidase: IFJ75_06465, IFJ75_10065.
  Naringenin 7-O-beta-D-glucoside => Naringenin. Naringenin 7-O-beta-D-glucoside + H2O <=> Naringenin + beta-D-Glucose (R13081, EC 3.2.1.21). Catalysed by beta-glucosidase: IFJ75_05090, IFJ75_05105, bglX, IFJ75_12700; beta-glucosidase: IFJ75_06465, IFJ75_10065.

Compounds on the reference map, across all species
Oxaloacetate; Quercetin; Naringenin; 4-Hydroxyphenylacetate; Phloretin; Dihydrokaempferol; 3,4-Dihydroxyphenylacetate; Apigenin; Luteolin; Taxifolin; Phloretate; Phloroglucinol; Isoquercitrin; Rutin; Eriodictyol; Kaempferol; Genistein; Naringenin 7-O-beta-D-glucoside; Genistin; Naringin; Daidzein; Daidzin; 3,4-Dihydroxyphenylpropanoate; Puerarin; 4-Hydroxycinnamoylmethane; Equol; Dihydrogenistein; Alphitonin; Maesopsin; (R)-Dihydrodaidzein; (S)-Dihydrodaidzein; (3S,4R)-Tetrahydrodaidzein; O-Desmethylangolensin; 6'-Hydroxy-O-desmethylangolensin; 3-Hydroxyphloretin; 5,7,8-Trihydroxy-2-(4-hydroxyphenyl)-2,3-dihydro-4H-chromen-4-one; (2E,4E)-2,4-Dihydroxy-4-[6-(4-hydroxyphenyl)-2,4-dioxodihydro-2H-pyran-3(4H)-ylidene]but-2-enoate; 5-(4-Hydroxyphenyl)-3-oxovalero-delta-lactone; 5-Hydroxy-5-(4-hydroxyphenyl)-3-oxopentanoate; 4-Hydroxy-4-(4-hydroxyphenyl)-butan-2-one

Related pathways
  Citrate cycle (TCA cycle)
